Organism: Homo sapiens
Evidence: text mining, prediction, high-throughput screens or automatic expansion of pathway diagrams; not curated as such by hand

Text-mined or predicted regulation:
- GSK3B (Glycogen synthase kinase-3 beta) acts on [this gene product] [NetworKIN; PMID 17570479]
- Transcription factors without a cited paper, each regulates transcription of [this gene product]: CEBPA, CTCF, EGR1, ETS1, FOS, GATA3, HNF4A, MITF, TFAP2C, TP53 [PAZAR, DoRothEA confidence D]; FOXA1 [ENCODE-proximal, HOCOMOCO, JASPAR, PAZAR, DoRothEA confidence C]; NCOA3 [ARACNe-GTEx, ReMap, DoRothEA confidence C]; POU2F1, TGIF2 [ReMap, DoRothEA confidence D]; STAT1 [HOCOMOCO, PAZAR, DoRothEA confidence C]
- Phosphorylation at Ser1177 by GSK3B [KEA; PMID 17570479]

Target: HELZ
Identifier: P42694
Protein name: ATP-dependent RNA helicase with zinc finger domain